CTP biosynthesis via de novo pathway in Corynebacterium pseudopelargi

Class: Pyrimidine metabolism. Proteins placed by automatic annotation (unreviewed entries).

Sub-pathway: UDP from UMP (UMPK route)
Step 1 of 1: UMP kinase (EC 2.7.4.22). Genes: pyrH (CPPEL_04435, A0A3G6IYF6)
  UMP + ATP = UDP + ADP [RHEA:24400]
